L-aspartate biosynthesis in Corynebacterium pseudopelargi
Subsystem of Corynebacterium-Pseudopelargi (paromita98/RECONSTRUCTION-OF-GENOME-SCALE-METABOLIC-MODEL), a genome-scale metabolic model of Corynebacterium pseudopelargi. It holds 7 reactions and 1 gene.

reaction | equation | compartment | EC | gene rule | PMID
L-Aspartate:2-oxoglutarate aminotransferase | 2-Oxoglutarate + L-Aspartate <-> L-Glutamate + Oxaloacetate | cytosol | 2.6.1.1 | - | -
L-Phenylalanine:2-oxoglutarate aminotransferase | 2-Oxoglutarate + L-Phenylalanine <-> L-Glutamate + Phenylpyruvate | cytosol | 2.6.1.1, 2.6.1.57, 2.6.1.27 | - | -
L-Tyrosine:2-oxoglutarate aminotransferase | 2-Oxoglutarate + L-Tyrosine <-> L-Glutamate + p-hydroxyphenylpyruvate | cytosol | 2.6.1.1 | - | -
L-Cysteine:2-oxoglutarate aminotransferase | 2-Oxoglutarate + L-Cysteine <-> L-Glutamate + Mercaptopyruvate | cytosol | 2.6.1.1 | - | -
L-Cysteate:2-oxoglutarate aminotransferase | 2-Oxoglutarate + L-Cysteate <-> L-Glutamate + 3-Sulfopyruvate | cytosol | 2.6.1.1 | - | -
3-Sulfino-L-alanine:2-oxoglutarate aminotransferase | 2-Oxoglutarate + 3-Sulfinoalanine <-> L-Glutamate + 3-Sulfinopyruvate | cytosol | 2.6.1.1 | - | -
L-erythro-4-Hydroxyglutamate:2-oxoglutarate aminotransferase | 2-Oxoglutarate + (2S,4R)-2-amino-4-hydroxypentanedioate <-> L-Glutamate + (2R)-2-hydroxy-4-oxopentanedioate | cytosol | 2.6.1.23 | NZ_CP033898_1_1744136_1744903 | -